Lipoprotein biosynthesis (signal peptide cleavage) in Actinosynnema pretiosum

Class: Protein modification. Proteins placed by automatic annotation (unreviewed entries).

Other members. Genes: lspA (CNX65_19255, A0A290Z861), lspA (CNX65_28170, A0A290ZCB2)
